Ribosome biogenesis in eukaryotes - Photobacterium sp. CCB-ST2H9
KEGG pathway phot03008
Organism: Photobacterium sp. CCB-ST2H9 (Prokaryotes > Bacteria > other Gammaproteobacteria > Photobacterium)
Derived from the reference map by orthology, which does not show that the pathway is active here.
Only part of this genome's gene assignments is listed here.
Class: Genetic Information Processing > Translation

[Genes]
rnc (L4174_002645): (GenBank) ribonuclease III [K03685; EC 3.1.26.3]
orn (L4174_015205): (GenBank) oligoribonuclease [K13288; EC 3.1.-.-]
orn (L4174_023645): (GenBank) oligoribonuclease [K13288; EC 3.1.-.-]
